Organism: Carica papaya
Source: MapMan bin assignment (PLAZA 5.0)

Genes assigned to this bin (1):
- Cpa.g.sc169.36

MapMan bin: RNA biosynthesis > DNA-dependent RNA polymerase (Pol) complexes > Pol I catalytic components > subunit 2
Identifier: 15.1.1.2
Parent bin: RNA biosynthesis > DNA-dependent RNA polymerase (Pol) complexes > Pol I catalytic components
